A KEGG organism pathway
Organism: Sulfurimonas denitrificans (Prokaryotes > Bacteria > Campylobacterota > Sulfurimonas)
Projected from a reference pathway through KEGG orthologs, so not all of it need apply to this organism.

Reaction sequence 1:
(1) GTP => Formamidopyrimidine nucleoside triphosphate. GTP + H2O <=> Formamidopyrimidine nucleoside triphosphate (R00428, EC 3.5.4.16). Catalysed by GTP cyclohydrolase IA: Suden_2086; GTP cyclohydrolase I: Suden_0444.
(2) Formamidopyrimidine nucleoside triphosphate => 2,5-Diaminopyrimidine nucleoside triphosphate. Formamidopyrimidine nucleoside triphosphate + H2O <=> 2,5-Diaminopyrimidine nucleoside triphosphate + Formate (R05046, EC 3.5.4.16). Catalysed by GTP cyclohydrolase IA: Suden_2086; GTP cyclohydrolase I: Suden_0444.
(3) 2,5-Diaminopyrimidine nucleoside triphosphate <=> 2,5-Diamino-6-(5'-triphosphoryl-3',4'-trihydroxy-2'-oxopentyl)-amino-4-oxopyrimidine (R05048, EC 3.5.4.16). Catalysed by GTP cyclohydrolase IA: Suden_2086; GTP cyclohydrolase I: Suden_0444.
(4) 2,5-Diamino-6-(5'-triphosphoryl-3',4'-trihydroxy-2'-oxopentyl)-amino-4-oxopyrimidine => 7,8-Dihydroneopterin 3'-triphosphate. 7,8-Dihydroneopterin 3'-triphosphate + H2O <=> 2,5-Diamino-6-(5'-triphosphoryl-3',4'-trihydroxy-2'-oxopentyl)-amino-4-oxopyrimidine (R04639, EC 3.5.4.16). Catalysed by GTP cyclohydrolase IA: Suden_2086; GTP cyclohydrolase I: Suden_0444.
(5) 7,8-Dihydroneopterin 3'-triphosphate => 6-Carboxy-5,6,7,8-tetrahydropterin. 7,8-Dihydroneopterin 3'-triphosphate + H2O <=> 6-Carboxy-5,6,7,8-tetrahydropterin + Acetaldehyde + Triphosphate (R09959, EC 4.1.2.50). Catalysed by 6-pyruvoyltetrahydropterin/6-carboxytetrahydropterin synthase: Suden_1913.
(6) 6-Carboxy-5,6,7,8-tetrahydropterin => 7-Carboxy-7-carbaguanine. 6-Carboxy-5,6,7,8-tetrahydropterin <=> 7-Carboxy-7-carbaguanine + Ammonia (R10002, EC 4.3.99.3). Catalysed by 7-carboxy-7-deazaguanine synthase: Suden_1914.
(7) 7-Carboxy-7-carbaguanine => 7-Cyano-7-carbaguanine. 2 ATP + Ammonia + 7-Carboxy-7-carbaguanine <=> 2 AMP + 2 Diphosphate + 7-Cyano-7-carbaguanine (R09978, EC 6.3.4.20). Catalysed by 7-cyano-7-deazaguanine synthase: Suden_1070.
(8) 7-Cyano-7-carbaguanine => 7-Aminomethyl-7-carbaguanine. 7-Aminomethyl-7-carbaguanine + 2 NADP+ <=> 7-Cyano-7-carbaguanine + 2 NADPH + 2 H+ (R07605, EC 1.7.1.13). Catalysed by 7-cyano-7-deazaguanine reductase: Suden_0004.

Reaction sequence 2:
(1) GTP => (8S)-3',8-Cyclo-7,8-dihydroguanosine 5'-triphosphate. GTP + S-Adenosyl-L-methionine + Reduced acceptor <=> (8S)-3',8-Cyclo-7,8-dihydroguanosine 5'-triphosphate + 5'-Deoxyadenosine + L-Methionine + Acceptor (R09394, EC 4.1.99.22). Catalysed by GTP 3',8-cyclase: Suden_1915.
(2) (8S)-3',8-Cyclo-7,8-dihydroguanosine 5'-triphosphate => Precursor Z. (8S)-3',8-Cyclo-7,8-dihydroguanosine 5'-triphosphate + H2O <=> Precursor Z + Diphosphate (R11372, EC 4.6.1.17). Catalysed by cyclic pyranopterin monophosphate synthase: Suden_2020.
(3) Precursor Z => Molybdopterin. Precursor Z + 2 Thiocarboxy-[sulfur-carrier protein] <=> Molybdopterin + 2 Sulfur-carrier protein (R09395, EC 2.8.1.12). Catalysed by molybdopterin synthase catalytic subunit: Suden_0254.
(4) Molybdopterin => Adenylated molybdopterin. ATP + Molybdopterin <=> Diphosphate + Adenylated molybdopterin (R09726, EC 2.7.7.75). Catalysed by molybdopterin adenylyltransferase: Suden_1025.
(5) Adenylated molybdopterin => Molybdoenzyme molybdenum cofactor. Adenylated molybdopterin + Molybdate <=> Molybdoenzyme molybdenum cofactor + AMP + H2O (R09735, EC 2.10.1.1). Catalysed by molybdopterin molybdotransferase: Suden_0255, Suden_1912.

Reaction sequence 3 (genes listed for only part of it):
(1) GTP => Formamidopyrimidine nucleoside triphosphate. Reaction R00428 (Suden_2086, Suden_0444), as in step 1 of reaction sequence 1.
(2) Formamidopyrimidine nucleoside triphosphate => 2,5-Diaminopyrimidine nucleoside triphosphate. Reaction R05046 (Suden_2086, Suden_0444), as in step 2 of reaction sequence 1.
(3) 2,5-Diaminopyrimidine nucleoside triphosphate => 2,5-Diamino-6-(5'-triphosphoryl-3',4'-trihydroxy-2'-oxopentyl)-amino-4-oxopyrimidine. Reaction R05048 (Suden_2086, Suden_0444), as in step 3 of reaction sequence 1.
(4) 2,5-Diamino-6-(5'-triphosphoryl-3',4'-trihydroxy-2'-oxopentyl)-amino-4-oxopyrimidine => 7,8-Dihydroneopterin 3'-triphosphate. Reaction R04639 (Suden_2086, Suden_0444), as in step 4 of reaction sequence 1.
(5) 7,8-Dihydroneopterin 3'-triphosphate => Dihydroneopterin phosphate. Reaction R04638. No gene is listed for this step.
(6) Dihydroneopterin phosphate => 7,8-Dihydroneopterin. Reaction R04621. No gene is listed for this step.
(7) 7,8-Dihydroneopterin => 6-(Hydroxymethyl)-7,8-dihydropterin. 7,8-Dihydroneopterin <=> Glycolaldehyde + 6-(Hydroxymethyl)-7,8-dihydropterin (R03504, EC 4.1.2.25). Catalysed by 7,8-dihydroneopterin aldolase/epimerase/oxygenase: Suden_0665.
(8) 6-(Hydroxymethyl)-7,8-dihydropterin => 6-Hydroxymethyl-7,8-dihydropterin diphosphate. ATP + 6-(Hydroxymethyl)-7,8-dihydropterin <=> AMP + 6-Hydroxymethyl-7,8-dihydropterin diphosphate (R03503, EC 2.7.6.3). Catalysed by 2-amino-4-hydroxy-6-hydroxymethyldihydropteridine diphosphokinase: Suden_0688.
(9) From the product of step 7: 6-(Hydroxymethyl)-7,8-dihydropterin => Dihydropteroate. 6-(Hydroxymethyl)-7,8-dihydropterin + 4-Aminobenzoate <=> Dihydropteroate + H2O (R03066, EC 2.5.1.15). Catalysed by dihydropteroate synthase: Suden_1647.
(10) From the product of step 8: 6-Hydroxymethyl-7,8-dihydropterin diphosphate => Dihydropteroate. 6-Hydroxymethyl-7,8-dihydropterin diphosphate + 4-Aminobenzoate <=> Diphosphate + Dihydropteroate (R03067, EC 2.5.1.15). Catalysed by dihydropteroate synthase: Suden_1647.
(11) Dihydropteroate => Dihydrofolate. ATP + Dihydropteroate + L-Glutamate <=> ADP + Orthophosphate + Dihydrofolate (R02237, EC 6.3.2.12, 6.3.2.17). Catalysed by dihydrofolate synthase / folylpolyglutamate synthase: Suden_1569.
(12) Dihydrofolate <=> Tetrahydrofolate. Reaction R00936 or R00939. No gene is listed for this step.

Further reactions:
* GTP => 2,5-Diamino-6-(5-phospho-D-ribosylamino)pyrimidin-4(3H)-one. GTP + 4 H2O <=> Formate + 2,5-Diamino-6-(5-phospho-D-ribosylamino)pyrimidin-4(3H)-one + 2 Orthophosphate (R00425, EC 3.5.4.25). Catalysed by GTP cyclohydrolase II: Suden_0384; 3,4-dihydroxy 2-butanone 4-phosphate synthase / GTP cyclohydrolase II: Suden_1189.
* 7,8-Dihydroneopterin 3'-triphosphate => 6-Pyruvoyltetrahydropterin. 7,8-Dihydroneopterin 3'-triphosphate <=> 6-Pyruvoyltetrahydropterin + Triphosphate (R04286, EC 4.2.3.12). Catalysed by 6-pyruvoyltetrahydropterin/6-carboxytetrahydropterin synthase: Suden_1913.
* 7,8-Dihydroneopterin => 7,8-Dihydroxanthopterin. 7,8-Dihydroneopterin + Oxygen <=> 7,8-Dihydroxanthopterin + Formate + Glycolaldehyde (R11037, EC 1.13.11.81). Catalysed by 7,8-dihydroneopterin aldolase/epimerase/oxygenase: Suden_0665.
* 7,8-Dihydroneopterin <=> 7,8-Dihydromonapterin (R11073, EC 5.1.99.8). Catalysed by 7,8-dihydroneopterin aldolase/epimerase/oxygenase: Suden_0665.
* Tetrahydrofolate <=> THF-L-glutamate. ATP + Tetrahydrofolate + L-Glutamate <=> ADP + Orthophosphate + THF-L-glutamate (R00942, EC 6.3.2.17). Catalysed by dihydrofolate synthase / folylpolyglutamate synthase: Suden_1569.
* Molybdoenzyme molybdenum cofactor => Guanylyl molybdenum cofactor. Molybdoenzyme molybdenum cofactor + GTP <=> Guanylyl molybdenum cofactor + Diphosphate (R11581, EC 2.7.7.77). Catalysed by molybdenum cofactor guanylyltransferase: Suden_2019.
* Chorismate => 4-Amino-4-deoxychorismate. Chorismate + L-Glutamine <=> 4-Amino-4-deoxychorismate + L-Glutamate (R01716, EC 2.6.1.85). Catalysed by para-aminobenzoate synthetase component I: Suden_0462.
* 4-Amino-4-deoxychorismate => 4-Aminobenzoate. 4-Amino-4-deoxychorismate <=> 4-Aminobenzoate + Pyruvate (R05553, EC 4.1.3.38). Catalysed by 4-amino-4-deoxychorismate lyase: Suden_0434.
* THF-polyglutamate <=> THF-polyglutamate. ATP + THF-polyglutamate(n) + L-Glutamate <=> ADP + Orthophosphate + THF-polyglutamate(n+1) (R04241, EC 6.3.2.17). Catalysed by dihydrofolate synthase / folylpolyglutamate synthase: Suden_1569.

Name of this pathway: Folate biosynthesis - Sulfurimonas denitrificans
KEGG pathway tdn00790
Class: Metabolism > Metabolism of cofactors and vitamins

Modules complete in this genome:
* Molybdenum cofactor biosynthesis, GTP => molybdenum cofactor (M00880)
* PreQ1 biosynthesis, GTP => 7-Aminomethyl-7-deazaguanine (M00988)
